Organism: Propionimicrobium lymphophilum ACS-093-V-SCH5. Proteins placed by automatic annotation (unreviewed entries).

Member: UDP-glucose 4-epimerase (EC 5.1.3.2). Genes: HMPREF9306_00013 (S2W6X3)
  UDP-alpha-D-glucose = UDP-alpha-D-galactose [RHEA:22168]

Pathway: galactose metabolism (carbohydrate metabolism) in Propionimicrobium lymphophilum ACS-093-V-SCH5.
